Organism: Actinoplanes xinjiangensis. Proteins placed by automatic annotation (unreviewed entries).

Sub-pathway: L-histidine from 5-phospho-alpha-D-ribose 1-diphosphate
Step 1 of 9: ATP phosphoribosyltransferase (EC 2.4.2.17). Genes: hisG (BC793_10281, A0A316FSF9)
  1-(5-phospho-beta-D-ribosyl)-ATP + diphosphate = 5-phospho-alpha-D-ribose 1-diphosphate + ATP [RHEA:18473]
Step 2 of 9: phosphoribosyl-ATP diphosphatase (EC 3.6.1.31). Genes: hisE (BC793_10282, A0A316FTL9)
  1-(5-phospho-beta-D-ribosyl)-ATP + H2O = 1-(5-phospho-beta-D-ribosyl)-5'-AMP + diphosphate + H(+) [RHEA:22828]
Step 3 of 9: phosphoribosyl-AMP cyclohydrolase (EC 3.5.4.19); phosphoribosyl-ATP diphosphatase (EC 3.6.1.31). Genes: hisI (BC793_104481, A0A316FNM2)
  1-(5-phospho-beta-D-ribosyl)-5'-AMP + H2O = 1-(5-phospho-beta-D-ribosyl)-5-[(5-phospho-beta-D-ribosylamino)methylideneamino]imidazole-4-carboxamide [RHEA:20049]
  1-(5-phospho-beta-D-ribosyl)-ATP + H2O = 1-(5-phospho-beta-D-ribosyl)-5'-AMP + diphosphate + H(+) [RHEA:22828]
Step 4 of 9: 1-(5-phosphoribosyl)-5-[(5-phosphoribosylamino)methylideneamino]imidazole-4-carboxamide isomerase (EC 5.3.1.16). Genes: hisA (BC793_104464, A0A316FLL6)
  1-(5-phospho-beta-D-ribosyl)-5-[(5-phospho-beta-D-ribosylamino)methylideneamino]imidazole-4-carboxamide = 5-[(5-phospho-1-deoxy-D-ribulos-1-ylimino)methylamino]-1-(5-phospho-beta-D-ribosyl)imidazole-4-carboxamide [RHEA:15469]
Step 5 of 9: imidazole glycerol-phosphate synthase (EC 4.3.2.10). Genes: hisF (BC793_104467, A0A316FLJ6)
  5-[(5-phospho-1-deoxy-D-ribulos-1-ylimino)methylamino]-1-(5-phospho-beta-D-ribosyl)imidazole-4-carboxamide + L-glutamine = D-erythro-1-(imidazol-4-yl)glycerol 3-phosphate + 5-amino-1-(5-phospho-beta-D-ribosyl)imidazole-4-carboxamide + L-glutamate + H(+) [RHEA:24793]
Step 5 of 9: imidazole glycerol-phosphate synthase (EC 4.3.2.10); glutaminase (EC 3.5.1.2). Genes: hisH (BC793_104462, A0A316FQ09)
  5-[(5-phospho-1-deoxy-D-ribulos-1-ylimino)methylamino]-1-(5-phospho-beta-D-ribosyl)imidazole-4-carboxamide + L-glutamine = D-erythro-1-(imidazol-4-yl)glycerol 3-phosphate + 5-amino-1-(5-phospho-beta-D-ribosyl)imidazole-4-carboxamide + L-glutamate + H(+) [RHEA:24793]
  L-glutamine + H2O = L-glutamate + NH4(+) [RHEA:15889]
Step 6 of 9: imidazoleglycerol-phosphate dehydratase (EC 4.2.1.19). Genes: hisB (BC793_104460, A0A316FM38)
  D-erythro-1-(imidazol-4-yl)glycerol 3-phosphate = 3-(imidazol-4-yl)-2-oxopropyl phosphate + H2O [RHEA:11040]
Step 7 of 9: histidinol-phosphate transaminase (EC 2.6.1.9). Genes: hisC (BC793_104459, A0A316FNE8)
  L-histidinol phosphate + 2-oxoglutarate = 3-(imidazol-4-yl)-2-oxopropyl phosphate + L-glutamate [RHEA:23744]
Step 8 of 9: histidinol-phosphatase (EC 3.1.3.15). Genes: BC793_103491 (A0A316FR00)
  L-histidinol phosphate + H2O = L-histidinol + phosphate [RHEA:14465]
Step 9 of 9: histidinol dehydrogenase (EC 1.1.1.23). Genes: hisD (BC793_104458, A0A316FNU8)
  L-histidinol + 2 NAD(+) + H2O = L-histidine + 2 NADH + 3 H(+) [RHEA:20641]

Pathway: L-histidine biosynthesis (amino-acid biosynthesis) in Actinoplanes xinjiangensis.
